A KEGG organism pathway
Organism: Scomber japonicus (chub mackerel) (Eukaryotes > Animals > Fishes > other Teleostei)
The steps and any description are KEGG's general ones. This genome's genes are matched to them by orthology.

Reaction sequence 1:
Step 1: Uracil <=> 5,6-Dihydrouracil. 5,6-Dihydrouracil + NADP+ <=> Uracil + NADPH + H+ (R00978, EC 1.3.1.2). Catalysed by dihydropyrimidine dehydrogenase (NADP+): dpydb (128368849).
Step 2: 5,6-Dihydrouracil <=> 3-Ureidopropionate. 5,6-Dihydrouracil + H2O <=> 3-Ureidopropionate (R02269, EC 3.5.2.2). Catalysed by dihydropyrimidinase: dpys (128365902).
Step 3: 3-Ureidopropionate => beta-Alanine. 3-Ureidopropionate + H2O <=> beta-Alanine + CO2 + Ammonia (R00905, EC 3.5.1.6). Catalysed by beta-ureidopropionase: upb1 (128364391).
Step 4: New starting compound: Thymine <=> (R)-5,6-Dihydrothymine. (R)-5,6-Dihydrothymine + NADP+ <=> Thymine + NADPH + H+ (R01415, EC 1.3.1.2). Catalysed by dihydropyrimidine dehydrogenase (NADP+): dpydb.
Step 5: (R)-5,6-Dihydrothymine <=> (R)-3-Ureidoisobutyrate. (R)-5,6-Dihydrothymine + H2O <=> (R)-3-Ureidoisobutyrate (R03055, EC 3.5.2.2). Catalysed by dihydropyrimidinase: dpys.
Step 6: (R)-3-Ureidoisobutyrate => (R)-3-Amino-2-methylpropanoate. (R)-3-Ureidoisobutyrate + H2O <=> (R)-3-Amino-2-methylpropanoate + CO2 + Ammonia (R04666, EC 3.5.1.6). Catalysed by beta-ureidopropionase: upb1.

Reaction sequence 2:
Step 1: UDP => dUDP. dUDP + Thioredoxin disulfide + H2O <=> Thioredoxin + UDP (R02018, EC 1.17.4.1). Catalysed by ribonucleoside-diphosphate reductase subunit M1: 128371111, 128360682; ribonucleoside-diphosphate reductase subunit M2: rrm2b (128374659), 128377024, 128377025.
Step 2: dUDP <=> dUTP. ATP + dUDP <=> ADP + dUTP (R02331, EC 2.7.4.6). Catalysed by nucleoside-diphosphate kinase: 128381932, nme4 (128378742), nme7 (128362187), nme3 (128379093), 128379386; adenylate/nucleoside-diphosphate kinase: ak9 (128376836).
Step 3: dUTP => dUMP. dUTP + H2O <=> dUMP + Diphosphate (R02100, EC 3.6.1.23). Catalysed by dUTP diphosphatase: dut (128362512).
Step 4: dUMP => dTMP. dUMP + 5,10-Methylenetetrahydrofolate <=> Dihydrofolate + dTMP (R02101, EC 2.1.1.45). Catalysed by thymidylate synthase: tyms (128382137).
Step 5: dTMP => dTDP. ATP + dTMP <=> ADP + dTDP (R02094, EC 2.7.4.9). Catalysed by dTMP kinase: dtymk (128361656).
Step 6: dTDP <=> dTTP. ATP + dTDP <=> ADP + dTTP (R02093, EC 2.7.4.6). Catalysed by nucleoside-diphosphate kinase: 128381932, nme4, nme7, nme3, 128379386; adenylate/nucleoside-diphosphate kinase: ak9.

Reaction sequence 3:
Step 1: UMP <=> UDP. ATP + UMP <=> ADP + UDP (R00158, EC 2.7.4.14). Catalysed by UMP-CMP kinase: cmpk1 (128368791); UMP-CMP kinase 2, mitochondrial: cmpk2 (128375505).
Step 2: UDP <=> UTP. ATP + UDP <=> ADP + UTP (R00156, EC 2.7.4.6). Catalysed by nucleoside-diphosphate kinase: 128381932, nme4, nme7, nme3, 128379386; adenylate/nucleoside-diphosphate kinase: ak9.
Step 3: UTP => CTP. ATP + UTP + Ammonia <=> ADP + Orthophosphate + CTP (R00571, EC 6.3.4.2). Catalysed by CTP synthase: ctps1a (128374736), ctps1b (128367131). Alternatively: ATP + UTP + L-Glutamine + H2O <=> ADP + Orthophosphate + CTP + L-Glutamate (R00573, EC 6.3.4.2). Catalysed by CTP synthase: ctps1a, ctps1b.
Step 4: CTP <=> CDP. ATP + CDP <=> ADP + CTP (R00570, EC 2.7.4.6). Catalysed by nucleoside-diphosphate kinase: 128381932, nme4, nme7, nme3, 128379386; adenylate/nucleoside-diphosphate kinase: ak9.

Reaction sequence 4:
Step 1: ADP => dADP. dADP + Thioredoxin disulfide + H2O <=> Thioredoxin + ADP (R02017, EC 1.17.4.1). Catalysed by ribonucleoside-diphosphate reductase subunit M1: 128371111, 128360682; ribonucleoside-diphosphate reductase subunit M2: rrm2b, 128377024, 128377025.
Step 2: dADP => dATP. ATP + dADP <=> ADP + dATP (R01137, EC 2.7.4.6). Catalysed by nucleoside-diphosphate kinase: 128381932, nme4, nme7, nme3, 128379386; adenylate/nucleoside-diphosphate kinase: ak9.
Step 3: New starting compound: GDP => dGDP. dGDP + Thioredoxin disulfide + H2O <=> GDP + Thioredoxin (R02019, EC 1.17.4.1). Catalysed by ribonucleoside-diphosphate reductase subunit M1: 128371111, 128360682; ribonucleoside-diphosphate reductase subunit M2: rrm2b, 128377024, 128377025.
Step 4: dGDP => dGTP. ATP + dGDP <=> ADP + dGTP (R01857, EC 2.7.4.6). Catalysed by nucleoside-diphosphate kinase: 128381932, nme4, nme7, nme3, 128379386; adenylate/nucleoside-diphosphate kinase: ak9.
Step 5: New starting compound: CDP => dCDP. dCDP + Thioredoxin disulfide + H2O <=> Thioredoxin + CDP (R02024, EC 1.17.4.1). Catalysed by ribonucleoside-diphosphate reductase subunit M1: 128371111, 128360682; ribonucleoside-diphosphate reductase subunit M2: rrm2b, 128377024, 128377025.
Step 6: dCDP <=> dCTP. ATP + dCDP <=> ADP + dCTP (R02326, EC 2.7.4.6). Catalysed by nucleoside-diphosphate kinase: 128381932, nme4, nme7, nme3, 128379386; adenylate/nucleoside-diphosphate kinase: ak9.
Step 7: New starting compound: UDP => dUDP. Reaction R02018 (128371111, 128360682, rrm2b, 128377024, 128377025), as in step 1 of reaction sequence 2.
Step 8: dUDP <=> dUTP. Reaction R02331 (128381932, nme4, nme7, nme3, 128379386, ak9), as in step 2 of reaction sequence 2.

Reaction sequence 5:
Step 1: L-Glutamine => Carbamoyl phosphate. 2 ATP + L-Glutamine + HCO3- + H2O <=> 2 ADP + Orthophosphate + L-Glutamate + Carbamoyl phosphate (R00575, EC 6.3.5.5). Catalysed by carbamoyl-phosphate synthase / aspartate carbamoyltransferase / dihydroorotase: cad (128377168).
Step 2: Carbamoyl phosphate => N-Carbamoyl-L-aspartate. Carbamoyl phosphate + L-Aspartate <=> Orthophosphate + N-Carbamoyl-L-aspartate (R01397, EC 2.1.3.2). Catalysed by carbamoyl-phosphate synthase / aspartate carbamoyltransferase / dihydroorotase: cad.
Step 3: N-Carbamoyl-L-aspartate <=> (S)-Dihydroorotate. (S)-Dihydroorotate + H2O <=> N-Carbamoyl-L-aspartate (R01993, EC 3.5.2.3). Catalysed by carbamoyl-phosphate synthase / aspartate carbamoyltransferase / dihydroorotase: cad.
Step 4: (S)-Dihydroorotate <=> Orotate. (S)-Dihydroorotate + Quinone <=> Orotate + Hydroquinone (R01868, EC 1.3.5.2). Catalysed by dihydroorotate dehydrogenase: dhodh (128356678).
Step 5: Orotate + 5-Phospho-alpha-D-ribose 1-diphosphate <=> Orotidine 5'-phosphate. Orotidine 5'-phosphate + Diphosphate <=> Orotate + 5-Phospho-alpha-D-ribose 1-diphosphate (R01870, EC 2.4.2.10). Catalysed by uridine monophosphate synthetase: umps (128367844).
Step 6: Orotidine 5'-phosphate => UMP. Orotidine 5'-phosphate <=> UMP + CO2 (R00965, EC 4.1.1.23). Catalysed by uridine monophosphate synthetase: umps.

Further reactions:
UMP => Uridine. UMP + H2O <=> Uridine + Orthophosphate (R00963, EC 3.1.3.5). Catalysed by 5'-nucleotidase: nt5c1aa (128374227), nt5c2l1 (128380214), 128359171, 128375398, 128375497, nt5c2b (128381460), 128381754, 128377080, nt5c2a (128372765); 5'-nucleotidase: nt5e (128377276).
Uridine => UMP. ATP + Uridine <=> ADP + UMP (R00964, EC 2.7.1.48). Catalysed by uridine kinase: uckl1b (128357984), uck2b (128369094), uck1 (128380532), 128377190, uck2a (128361754), uckl1a (128357388).
Uracil <=> Pseudouridine 5'-phosphate. Uracil + D-Ribose 5-phosphate <=> Pseudouridine 5'-phosphate + H2O (R01055, EC 4.2.1.70). Catalysed by pseudouridylate synthase / pseudouridine kinase: zgc:136858 (128358438).
Uridine => UMP. UTP + Uridine <=> UDP + UMP (R00967). Catalysed by uridine kinase: uckl1b, uck2b, uck1, 128377190, uck2a, uckl1a.
Uridine => UMP. GTP + Uridine <=> GDP + UMP (R00968, EC 2.7.1.48). Catalysed by uridine kinase: uckl1b, uck2b, uck1, 128377190, uck2a, uckl1a.
Uridine => UMP. ITP + Uridine <=> IDP + UMP (R00970). Catalysed by uridine kinase: uckl1b, uck2b, uck1, 128377190, uck2a, uckl1a.
Uridine <=> Uracil. Uridine + Orthophosphate <=> Uracil + alpha-D-Ribose 1-phosphate (R01876, EC 2.4.2.3). Catalysed by uridine phosphorylase: upp1 (128366020), upp2 (128367726).
Uridine => UMP. dGTP + Uridine <=> dGDP + UMP (R01880). Catalysed by uridine kinase: uckl1b, uck2b, uck1, 128377190, uck2a, uckl1a.
Uridine => UMP. dTTP + Uridine <=> dTDP + UMP (R02097). Catalysed by uridine kinase: uckl1b, uck2b, uck1, 128377190, uck2a, uckl1a.
Uridine => UMP. dCTP + Uridine <=> dCDP + UMP (R02327). Catalysed by uridine kinase: uckl1b, uck2b, uck1, 128377190, uck2a, uckl1a.
Uridine => UMP. dUTP + Uridine <=> dUDP + UMP (R02332). Catalysed by uridine kinase: uckl1b, uck2b, uck1, 128377190, uck2a, uckl1a.
UDP => UMP. UDP + H2O <=> UMP + Orthophosphate (R00155, EC 3.6.1.5, 3.6.1.6). Catalysed by apyrase: entpd1 (128380921), entpd3 (128366463); ectonucleoside triphosphate diphosphohydrolase 5/6: entpd5a (128375368), 128377050, entpd6 (128373348); soluble calcium-activated nucleotidase 1: cant1b (128375509), cant1a (128379085); ectonucleoside triphosphate diphosphohydrolase 4: entpd4 (128364563).
dUMP => dUDP. ATP + dUMP <=> ADP + dUDP (R02098, EC 2.7.4.9). Catalysed by dTMP kinase: dtymk.
dUMP => Deoxyuridine. dUMP + H2O <=> Deoxyuridine + Orthophosphate (R02102, EC 3.1.3.5, 3.1.3.89). Catalysed by 5'-nucleotidase: nt5c1aa, nt5c2l1, 128359171, 128375398, 128375497, nt5c2b, 128381754, 128377080, nt5c2a; 5'-deoxynucleotidase: hddc2 (128377564); 5'-nucleotidase: nt5e.
Deoxyuridine => dUMP. ATP + Deoxyuridine <=> ADP + dUMP (R02099, EC 2.7.1.21). Catalysed by thymidine kinase: tk1 (128375597), tk2 (128373074).
Deoxyuridine <=> Uracil. Deoxyuridine + Orthophosphate <=> Uracil + 2-Deoxy-D-ribose 1-phosphate (R02484, EC 2.4.2.3, 2.4.2.4). Catalysed by uridine phosphorylase: upp1, upp2; thymidine phosphorylase: tymp (128385142).
dTMP => Thymidine. dTMP + H2O <=> Thymidine + Orthophosphate (R01569, EC 3.1.3.5, 3.1.3.89). Catalysed by 5'-nucleotidase: nt5c1aa, nt5c2l1, 128359171, 128375398, 128375497, nt5c2b, 128381754, 128377080, nt5c2a; 5'-deoxynucleotidase: hddc2; 5'-nucleotidase: nt5e.
Thymidine => dTMP. ATP + Thymidine <=> ADP + dTMP (R01567, EC 2.7.1.21). Catalysed by thymidine kinase: tk1, tk2.
Thymidine <=> Thymine + 2-Deoxy-D-ribose 1-phosphate. Thymidine + Orthophosphate <=> Thymine + 2-Deoxy-D-ribose 1-phosphate (R01570, EC 2.4.2.4). Catalysed by thymidine phosphorylase: tymp.
dTDP => dTMP. dTDP + H2O <=> dTMP + Orthophosphate (R02092, EC 3.6.1.5). Catalysed by apyrase: entpd1, entpd3.
dTTP => dTDP. dTTP + H2O <=> dTDP + Orthophosphate (R02095, EC 3.6.1.5). Catalysed by apyrase: entpd1, entpd3.
dTTP => dTMP. dTTP + H2O <=> dTMP + Diphosphate (R11323, EC 3.6.1.9, 3.6.1.-). Catalysed by ectonucleotide pyrophosphatase/phosphodiesterase family member 1/3: 128374592, enpp1 (128377220); putative bifunctional nucleoside triphosphate pyrophosphatase / methyltransferase: asmtl (128367740).
UTP => UDP. UTP + H2O <=> UDP + Orthophosphate (R00159, EC 3.6.1.5). Catalysed by apyrase: entpd1, entpd3.
UTP => UMP. UTP + H2O <=> UMP + Diphosphate (R00662, EC 3.6.1.9, 3.6.1.-). Catalysed by ectonucleotide pyrophosphatase/phosphodiesterase family member 1/3: 128374592, enpp1; putative bifunctional nucleoside triphosphate pyrophosphatase / methyltransferase: asmtl.
CTP => CMP. CTP + H2O <=> CMP + Diphosphate (R00515, EC 3.6.1.9, 3.6.1.-). Catalysed by ectonucleotide pyrophosphatase/phosphodiesterase family member 1/3: 128374592, enpp1; putative bifunctional nucleoside triphosphate pyrophosphatase / methyltransferase: asmtl.
Cytidine => CMP. ATP + Cytidine <=> ADP + CMP (R00513, EC 2.7.1.48). Catalysed by uridine kinase: uckl1b, uck2b, uck1, 128377190, uck2a, uckl1a.
CMP => Cytidine. CMP + H2O <=> Cytidine + Orthophosphate (R00511, EC 3.1.3.5, 3.1.3.91). Catalysed by 5'-nucleotidase: nt5c1aa, nt5c2l1, 128359171, 128375398, 128375497, nt5c2b, 128381754, 128377080, nt5c2a; 5'-nucleotidase: nt5e; 7-methylguanosine nucleotidase: 128380876, nt5c3a (128365741), 128378460.
Cytidine => CMP. UTP + Cytidine <=> UDP + CMP (R00516). Catalysed by uridine kinase: uckl1b, uck2b, uck1, 128377190, uck2a, uckl1a.
CMP <=> CDP. ATP + CMP <=> ADP + CDP (R00512, EC 2.7.4.14). Catalysed by UMP-CMP kinase: cmpk1; UMP-CMP kinase 2, mitochondrial: cmpk2.
CDP => CMP. CDP + H2O <=> CMP + Orthophosphate (R00514, EC 3.6.1.5). Catalysed by apyrase: entpd1, entpd3.
dCTP => dCMP. dCTP + H2O <=> dCMP + Diphosphate (R01668, EC 3.6.1.12). Catalysed by dCTP diphosphatase: dctpp1 (128374360).
dCMP => dUMP. dCMP + H2O <=> dUMP + Ammonia (R01663, EC 3.5.4.12). Catalysed by dCMP deaminase: 128375430, dctd (128373081).
dCMP => Deoxycytidine. dCMP + H2O <=> Deoxycytidine + Orthophosphate (R01664, EC 3.1.3.5, 3.1.3.89). Catalysed by 5'-nucleotidase: nt5c1aa, nt5c2l1, 128359171, 128375398, 128375497, nt5c2b, 128381754, 128377080, nt5c2a; 5'-deoxynucleotidase: hddc2; 5'-nucleotidase: nt5e.
Deoxycytidine => dCMP. ATP + Deoxycytidine <=> ADP + dCMP (R01666, EC 2.7.1.74). Catalysed by deoxycitidine/deoxyadenosine/deoxyguanosine kinase: dck (128380314), 128371848.
dCMP <=> dCDP. ATP + dCMP <=> ADP + dCDP (R01665, EC 2.7.4.14). Catalysed by UMP-CMP kinase: cmpk1; UMP-CMP kinase 2, mitochondrial: cmpk2.
2'-Deoxy-5-hydroxymethylcytidine-5'-diphosphate => 2'-Deoxy-5-hydroxymethylcytidine-5'-triphosphate. 2'-Deoxy-5-hydroxymethylcytidine-5'-diphosphate + ATP <=> 2'-Deoxy-5-hydroxymethylcytidine-5'-triphosphate + ADP (R00139, EC 2.7.4.6). Catalysed by nucleoside-diphosphate kinase: 128381932, nme4, nme7, nme3, 128379386.
Deoxycytidine => Deoxyuridine. Deoxycytidine + H2O <=> Deoxyuridine + Ammonia (R02485, EC 3.5.4.5). Catalysed by cytidine deaminase: 128355216, zgc:103586 (128383819).
Cytidine => CMP. GTP + Cytidine <=> GDP + CMP (R00517, EC 2.7.1.48). Catalysed by uridine kinase: uckl1b, uck2b, uck1, 128377190, uck2a, uckl1a.
Cytidine => CMP. dATP + Cytidine <=> dADP + CMP (R01548). Catalysed by uridine kinase: uckl1b, uck2b, uck1, 128377190, uck2a, uckl1a.
Cytidine => Uridine. Cytidine + H2O <=> Uridine + Ammonia (R01878, EC 3.5.4.5). Catalysed by cytidine deaminase: 128355216, zgc:103586.
Cytidine => CMP. dGTP + Cytidine <=> dGDP + CMP (R02091). Catalysed by uridine kinase: uckl1b, uck2b, uck1, 128377190, uck2a, uckl1a.
Cytidine => CMP. dCTP + Cytidine <=> dCDP + CMP (R02371). Catalysed by uridine kinase: uckl1b, uck2b, uck1, 128377190, uck2a, uckl1a.
Cytidine => CMP. dUTP + Cytidine <=> dUDP + CMP (R02372). Catalysed by uridine kinase: uckl1b, uck2b, uck1, 128377190, uck2a, uckl1a.
CTP => CDP. CTP + H2O <=> CDP + Orthophosphate (R00569, EC 3.6.1.5). Catalysed by apyrase: entpd1, entpd3.
P1,P4-Bis(5'-uridyl) tetraphosphate => UTP. P1,P4-Bis(5'-uridyl) tetraphosphate + H2O <=> UTP + UMP (R00969, EC 3.6.1.17). Catalysed by bis(5'-nucleosidyl)-tetraphosphatase: nudt2 (128356284).
Pseudouridine => Pseudouridine 5'-phosphate. ATP + Pseudouridine <=> ADP + Pseudouridine 5'-phosphate (R03315, EC 2.7.1.83). Catalysed by pseudouridylate synthase / pseudouridine kinase: zgc:136858.

Compounds on the reference map, across all species:
UDP; DNA; RNA; CMP; CTP; L-Glutamine; UTP; Urea; beta-Alanine; UMP; Uracil; CDP; 5-Phospho-alpha-D-ribose 1-diphosphate; Carbamoyl phosphate; Thymine; Thymidine; 3-Oxopropanoate; dCMP; Orotate; Uridine; (S)-Dihydroorotate; dTDP; dTMP; dUMP; Cytosine; Malonate; 5,6-Dihydrouracil; N-Carbamoyl-L-aspartate; dCTP; dTTP; dUTP; Cytidine; Deoxyuridine; 2-Deoxy-D-ribose 1-phosphate; dCDP; Barbiturate; Deoxycytidine; 3',5'-Cyclic CMP; 3-Hydroxypropanoate; Orotidine 5'-phosphate; Pseudouridine 5'-phosphate; (R)-3-Amino-2-methylpropanoate; dUDP; 3'-UMP; Carbamate; Pseudouridine; Methylmalonate; 2',3'-Cyclic CMP; 2',3'-Cyclic UMP; 5-Methylcytosine; 3-Ureidopropionate; 5-Hydroxymethyldeoxycytidylate; 5-Methylbarbiturate; 3'-CMP; P1,P4-Bis(5'-uridyl) tetraphosphate; 2'-Deoxy-5-hydroxymethylcytidine-5'-diphosphate; 2'-Deoxy-5-hydroxymethylcytidine-5'-triphosphate; 3-Oxo-3-ureidopropanoate; (Z)-3-Ureidoacrylate peracid; (Z)-3-Peroxyaminoacrylate; Aminoacrylate; Ureidoacrylate; 3-Oxo-3-ureidoisobutyrate; (R)-5,6-Dihydrothymine; (R)-3-Ureidoisobutyrate; 3',5'-Cyclic UMP

Name of this pathway: Pyrimidine metabolism - Scomber japonicus (chub mackerel)
KEGG pathway sjo00240
Class: Metabolism > Nucleotide metabolism

Modules complete in this genome:
Pyrimidine degradation, uracil => beta-alanine, thymine => 3-aminoisobutanoate (M00046)
Pyrimidine ribonucleotide biosynthesis, UMP => UDP/UTP,CDP/CTP (M00052)
Deoxyribonucleotide biosynthesis, ADP/GDP/CDP/UDP => dATP/dGTP/dCTP/dUTP (M00053)
Pyrimidine deoxyribonucleotide biosynthesis, UDP => dTTP (M00938)

Related pathways:
Pentose phosphate pathway; Arginine biosynthesis; Alanine, aspartate and glutamate metabolism; Valine, leucine and isoleucine degradation; beta-Alanine metabolism
